A KEGG organism pathway
Organism: Campylobacter rectus (Prokaryotes > Bacteria > Campylobacterota > Campylobacter)
Genes are placed on KEGG's reference pathway by orthology. The organism may not use every step.

Interactions and regulation (reference wiring, genes placed by orthology)
- The complex of cheA + CRECT_1260 [mcp]/CRECT_1539 [mcp]/CRECT_1924 [mcp] + cheW activates cheY, cheB' and cheV by phosphorylation.
- cheB' inhibits CRECT_1260 [mcp]/CRECT_1539 [mcp]/CRECT_1924 [mcp] by demethylation.
- cheR activates CRECT_1260 [mcp]/CRECT_1539 [mcp]/CRECT_1924 [mcp] by methylation.

Genes
- htrA (CRECT_1000): periplasmic heat shock serine protease HtrA, Do family [K04771; EC 3.4.21.107]
- fla (CRECT_0226): flagellin [K02406]
- flaC (CRECT_1454): flagellar secreted protein [K02406]
- fliA (CRECT_0258): RNA polymerase sigma28 factor [K02405]
- motP (CRECT_0839): flagellar motor protein [K02556]
- dnaA (CRECT_0001): chromosomal replication initiator protein [K02313]
- CRECT_0597: putative nonribosomal peptide synthetase (adenylation domain) [K03367; EC 6.1.1.13]
- dcuB (CRECT_2009): anaerobic C4-dicarboxylate transporter [K07792]
- csrA (CRECT_0746): carbon storage regulator [K03563]
- glnD (CRECT_0723): [protein-PII] uridylyltransferase [K00990; EC 2.7.7.59]
- glnA (CRECT_1515): glutamine synthetase [K01915; EC 6.3.1.2]
- dctA (CRECT_0608): C4-dicarboxylate transport protein [K11103]
- rpoN (CRECT_1429): RNA polymerase sigma54 factor [K03092]
- cheR (CRECT_1537): MCP protein methyltransferase [K00575; EC 2.1.1.80]
- CRECT_1260: Cache sensor-containing MCP-domain signal transduction protein [K03406]
- CRECT_1539: Cache sensor-containing MCP-domain signal transduction protein [K03406]
- CRECT_1924: Cache sensor-containing MCP-domain signal transduction protein [K03406]
- cheW (CRECT_2093): purine-binding chemotaxis protein CheW [K03408]
- cheA (CRECT_2094): chemotaxis sensory histidine kinase [K03407; EC 2.7.13.3]
- cheY (CRECT_1667): chemotaxis regulatory protein [K03413]
- cheB' (CRECT_1538): MCP protein-glutamate methylesterase [K03412; EC 3.1.1.61, 3.5.1.44]
- cheV (CRECT_2095): chemotaxis signal transduction protein CheV [K03415]
- CRECT_0145: TRAP dicarboxylate transporter DctPQM, solute-binding protein DctP [K11688]
- CRECT_0144: TRAP dicarboxylate transporter DctPQM, permease subunit DctQ [K11689]
- CRECT_0143: TRAP dicarboxylate transporter DctPQM, permease subunit DctM [K11690]
- ttrD (CRECT_1163): tetrathionate reductase TtrDE, catalytic subunit [K08357]
- petA (CRECT_1789): ubiquinol cytochrome c oxidoreductase PetABC, 2Fe-2S subunit [K00411; EC 7.1.1.8]
- petB (CRECT_1790): ubiquinol cytochrome c oxidoreductase PetABC, cytochrome b subunit [K00412]
- petC (CRECT_1791): ubiquinol cytochrome c oxidoreductase PetABC, membrane-bound cytochrome c subunit [K00413]
- cccA1 (CRECT_1714): periplasmic monoheme cytochrome c553 [K08738]
- cccA2 (CRECT_1715): periplasmic monoheme cytochrome c553 [K08738]
- ccoN (CRECT_0366): cytochrome c oxidase CcoNOPQ, cbb3-type, subunit I [K00404; EC 7.1.1.9]
- ccoO (CRECT_0367): cytochrome c oxidase CcoNOPQ, cbb3-type, membrane-bound monoheme cytochrome c subunit II [K00405]
- ccoQ (CRECT_0368): cytochrome c oxidase CcoNOPQ, cbb3-type, subunit IV [K00407]
- ccoP (CRECT_0369): cytochrome c oxidase CcoNOPQ, cbb3-type, membrane-bound monoheme cytochrome c subunit III [K00406]
- cioA (CRECT_2397): cyanide-insensitive cytochrome oxidase CioAB, subunit I [K00425; EC 7.1.1.7]
- cioB (CRECT_2398): cyanide-insensitive cytochrome oxidase CioAB, subunit II [K00426; EC 7.1.1.7]
- CRECT_0482: type I secretion system, outer membrane protein, TolC family [K12340]
- CRECT_0842: type I secretion system, outer membrane protein, TolC family [K12340]
- sapF (CRECT_0862): type I secretion system, outer membrane protein, TolC family [K12340]
- CRECT_1471: low molecular weight protein-tyrosine-phosphatase [K25307; EC 3.1.3.48]
- CRECT_2195: hypothetical protein [K23514]

Name of this pathway: Two-component system - Campylobacter rectus
KEGG pathway crx02020
Class: Environmental Information Processing > Signal transduction
